Alternate Carbon Metabolism in Dehalogenimonas alkenigignens IP3 3
Subsystem of EMBL GEMs Dehalogenimonas alkenigignens IP3 3, a genome-scale metabolic model of Dehalogenimonas alkenigignens IP3 3. It holds 40 reactions and 22 genes.
The model file names no subsystems; reactions are grouped by the subsystem or pathway that their identifiers have in BiGG, VMH, KEGG or MetaCyc, so a group may be only a fragment of its pathway.

reaction | equation | compartment | EC | gene rule | PMID
S-Propane-1,2-diol facilitated transport | (S)-Propane-1,2-diol [extracellular space] <-> (S)-Propane-1,2-diol [cytosol] | several | - | - | -
2hh24dd hydratase | H2O + 2-Hydroxyhepta-2-4-dienedioate -> 2,4-Dihydroxyhept-2-enedioate | cytosol | - | WP_058437610.1 | -
2,4-dihydroxyhept-2-ene-1,7-dioic acid aldolase | 2,4-Dihydroxyhept-2-enedioate -> Pyruvate + Succinic semialdehyde | cytosol | 4.1.2.52 | - | -
N-acetylglucosamine-6-phosphate deacetylase | N-Acetyl-D-glucosamine 6-phosphate + H2O -> Acetate + D-Glucosamine 6-phosphate | cytosol | 3.5.1.25 | - | -
Glucosamine-6-phosphate deaminase | D-Glucosamine 6-phosphate + H2O -> D-Fructose 6-phosphate + Ammonium | cytosol | 3.5.99.6 | - | -
D-fructose 6-phosphate phosphatase | D-Fructose 6-phosphate + H2O -> D-Fructose + Phosphate | cytosol | - | WP_058439781.1 | -
Hexokinase (D-fructose:ATP) | ATP + D-Fructose -> ADP + D-Fructose 6-phosphate + H+ | cytosol | 2.7.1.4 | - | -
L-fucose isomerase | D Arabinose <-> D-Ribulose | cytosol | 5.3.1.3 | WP_058439171.1 | -
3,5-cyclic-nucleotide phosphodiesterase | H2O + Cyclic diguanosine monophosphate -> H+ + 5-Phosphoguanylyl(3->5)guanosine | cytosol | - | WP_058438759.1 or WP_058439229.1 or WP_058439412.1 or WP_058439491.1 or WP_065128693.1 or WP_083496300.1 or WP_083496339.1 | -
Beta-fructofuranosidase | H2O + Sucrose 6-phosphate -> D-Fructose + D-Glucose 6-phosphate | cytosol | 3.2.1.26 | WP_058439560.1 | -
Phosphoglucomutase | D-Glucose 1-phosphate <-> D-Glucose 6-phosphate | cytosol | 5.4.2.5 | WP_058439079.1 or WP_065128663.1 | -
Fructose-1-phosphate kinase | ATP + D-Fructose 1-phosphate -> ADP + D-Fructose 1,6-bisphosphate + H+ | cytosol | 2.7.1.56 | - | -
Glycerol-3-phosphate dehydrogenase (NADP) | Glycerol 3-phosphate + NADP+ <-> Dihydroxyacetone phosphate + H+ + NADPH | cytosol | 1.1.1.94 | WP_058438943.1 | -
Tagatose-bisphosphate aldolase | D-Tagatose 1,6-biphosphate <-> Dihydroxyacetone phosphate + Glyceraldehyde 3-phosphate | cytosol | 4.1.2.40 | WP_083496355.1 | -
Glycerol-3-phosphatase | Glycerol 3-phosphate + H2O -> Glycerol + Phosphate | cytosol | 3.1.3.21 | WP_058439781.1 | -
D-galactose 1-phosphatase | Alpha-D-Galactose 1-phosphate + H2O -> D-Galactose + Phosphate | periplasm | 3.1.3.94 | WP_058439951.1 | -
Galactitol-1-phosphate dehydrogenase | Galactitol 1-phosphate + NAD+ <-> H+ + NADH + D-Tagatose 6-phosphate | cytosol | 1.1.1.251, 1.1.1. | - | -
Phosphofructokinase | ATP + D-Tagatose 6-phosphate -> ADP + H+ + D-Tagatose 1,6-biphosphate | cytosol | 2.7.1.56 | WP_058439947.1 | -
Hydroxypyruvate reductase (NADH) | H+ + Hydroxypyruvate + NADH -> (R)-Glycerate + NAD+ | cytosol | 1.1.1.81 | WP_058439458.1 | -
Phenylacetate-CoA ligase | ATP + CoA + Phenylacetic acid -> AMP + Phenylacetyl-CoA + Diphosphate | cytosol | 6.2.1.30 | WP_058439433.1 | -
Phosphoglycolate phosphatase | 2-Phosphoglycolate + H2O -> Glycolate + Phosphate | cytosol | 3.1.3.18 | WP_083496418.1 | -
Phosphomannomutase | D-Mannose 1-phosphate <-> D-Mannose 6-phosphate | cytosol | 5.4.2.8 | WP_058439368.1 or WP_065128663.1 | -
Mannose 6-phosphate phosphatase | H2O + D-Mannose 6-phosphate -> D-Mannose + Phosphate | cytosol | - | WP_058439781.1 | -
Hexokinase (D-mannose:ATP) | ATP + D-Mannose -> ADP + H+ + D-Mannose 6-phosphate | cytosol | 2.7.1.7 | - | -
Pyruvate synthase | 2-Oxobutanoate + CoA + Ferredoxin (oxidized form 4:2) <-> CO2 + H+ + Propanoyl-CoA + Ferredoxin (reduced form 4:2) | cytosol | - | - | -
Phosphopentomutase | Alpha-D-Ribose 1-phosphate <-> Alpha-D-Ribose 5-phosphate | cytosol | 5.4.2, 5.4.2.2, 5.4.2.7 | WP_065128663.1 | -
Ribose 5-phosphate phosphatase | H2O + Alpha-D-Ribose 5-phosphate -> Phosphate + D-Ribose | cytosol | - | WP_058439781.1 | -
Ribokinase | ATP + D-Ribose -> ADP + H+ + Alpha-D-Ribose 5-phosphate | cytosol | 2.7.1.15 | - | -
Phosphopentomutase 2 (deoxyribose) | 2-Deoxy-D-ribose 1-phosphate <-> 2-Deoxy-D-ribose 5-phosphate | cytosol | 5.4.2.7 | - | -
Deoxyribose-phosphate aldolase | 2-Deoxy-D-ribose 5-phosphate -> Acetaldehyde + Glyceraldehyde 3-phosphate | cytosol | 4.1.2.4 | - | -
Sucrose hydrolyzing enzyme | H2O + Sucrose -> D-Fructose + D-Glucose | cytosol | 3.2.1.48 | WP_058439560.1 | -
Amylomaltase (maltotriose) | Maltose + Maltotriose -> D-Glucose + Maltotetraose | cytosol | 2.4.1.25 | WP_058439494.1 | -
Amylomaltase (maltotetraose) | Maltose + Maltotetraose -> D-Glucose + Maltopentaose | cytosol | 2.4.1.25 | WP_058439494.1 | -
Amylomaltase (maltopentaose) | Maltose + Maltopentaose -> D-Glucose + Maltohexaose | cytosol | 2.4.1.25 | WP_058439494.1 | -
Amylomaltase (maltohexaose) | Maltose + Maltohexaose -> D-Glucose + Maltoheptaose | cytosol | 2.4.1.25 | WP_058439494.1 | -
Maltodextrin phosphorylase (maltoheptaose) | Maltoheptaose + Phosphate <-> D-Glucose 1-phosphate + Maltohexaose | cytosol | 2.4.1.1 | - | -
Maltodextrin phosphorylase (maltohexaose) | Maltohexaose + Phosphate <-> D-Glucose 1-phosphate + Maltopentaose | cytosol | 2.4.1.1 | - | -
Maltooligosyltrehalose synthase (maltopentaose) | Maltopentaose -> Maltotriosyltrehalose | cytosol | - | - | -
Maltooligosyltrehalose trehalohydrolase (maltotriosyltrehalose) | H2O + Maltotriosyltrehalose -> Maltotriose + Trehalose | cytosol | - | - | -
Maltose trehalose isomerase | Trehalose <-> Maltose | cytosol | 5.4.99.16 | - | -

Genes: WP_058437610.1, WP_058439494.1, WP_058439171.1, WP_058438759.1, WP_058439229.1, WP_058439412.1, WP_058439491.1, WP_065128693.1, WP_083496300.1, WP_083496339.1, WP_058439781.1, WP_058439560.1, WP_058438943.1, WP_058439951.1, WP_058439458.1, WP_058439433.1, WP_058439947.1, WP_083496418.1, WP_058439079.1, WP_065128663.1, WP_058439368.1, WP_083496355.1